L-proline biosynthesis in Novosphingobium olei

Class: Amino-acid biosynthesis. Proteins placed by automatic annotation (unreviewed entries).

Sub-pathway: L-glutamate 5-semialdehyde from L-glutamate
Step 1 of 2: glutamate 5-kinase (EC 2.7.2.11). Genes: proB (HHL27_02395, A0A7Y0BLR1)
  L-glutamate + ATP = L-glutamyl 5-phosphate + ADP [RHEA:14877]
Step 2 of 2: glutamate-5-semialdehyde dehydrogenase (EC 1.2.1.41). Genes: proA (HHL27_04960, A0A7Y0BNL0)
  L-glutamate 5-semialdehyde + phosphate + NADP(+) = L-glutamyl 5-phosphate + NADPH + H(+) [RHEA:19541]

Sub-pathway: L-proline from L-glutamate 5-semialdehyde
Step 1 of 1: pyrroline-5-carboxylate reductase (EC 1.5.1.2). Genes: proC (HHL27_02370, A0A7Y0G963)
  L-proline + NADP(+) = (S)-1-pyrroline-5-carboxylate + NADPH + 2 H(+) [RHEA:14109]
  L-proline + NAD(+) = (S)-1-pyrroline-5-carboxylate + NADH + 2 H(+) [RHEA:14105]
